# Cell wall organisation > lignin > monolignol biosynthesis > hydroxycinnamoyl-CoA:quinate/shikimate O-hydroxycinnamoyltransferase (HCT)

Organism: Brassica rapa
Source: MapMan bin assignment (PLAZA 5.0)

Genes assigned to this bin (2):
- BraA01t02062Z
- BraA07t27813Z

Identifier: 21.6.1.1
Parent bin: Cell wall organisation > lignin > monolignol biosynthesis
